Fatty acid degradation - Affinundibacterium cyanobacteriorum
KEGG pathway ucy00071
Organism: Affinundibacterium cyanobacteriorum (Prokaryotes > Bacteria > Betaproteobacteria > Affinundibacterium)
Derived from the reference map by orthology, which does not show that the pathway is active here.
Only part of this genome's gene assignments is listed here.
Class: Metabolism > Lipid metabolism

beta-Oxidation (module M00087, complete in this genome)
(1) Palmitoyl-CoA => trans-Hexadec-2-enoyl-CoA. Reaction R01279.
(2) trans-Hexadec-2-enoyl-CoA <=> (S)-3-Hydroxyhexadecanoyl-CoA. (S)-3-Hydroxyhexadecanoyl-CoA <=> trans-Hexadec-2-enoyl-CoA + H2O (R04738, EC 4.2.1.17). Catalysed by enoyl-CoA hydratase: RF679_03050.
(3) (S)-3-Hydroxyhexadecanoyl-CoA <=> 3-Oxopalmitoyl-CoA. Reaction R04737.
(4) 3-Oxopalmitoyl-CoA <=> Tetradecanoyl-CoA + Acetyl-CoA. Tetradecanoyl-CoA + Acetyl-CoA <=> CoA + 3-Oxopalmitoyl-CoA (R03991, EC 2.3.1.16). Catalysed by acetyl-CoA acyltransferase: RF679_15355.
(5) Tetradecanoyl-CoA => trans-Tetradec-2-enoyl-CoA. Reaction R03990.
(6) trans-Tetradec-2-enoyl-CoA <=> (S)-3-Hydroxytetradecanoyl-CoA. (S)-3-Hydroxytetradecanoyl-CoA <=> trans-Tetradec-2-enoyl-CoA + H2O (R04740, EC 4.2.1.17). Catalysed by enoyl-CoA hydratase: RF679_03050.
(7) (S)-3-Hydroxytetradecanoyl-CoA <=> 3-Oxotetradecanoyl-CoA. Reaction R04739.
(8) 3-Oxotetradecanoyl-CoA <=> Lauroyl-CoA + Acetyl-CoA. Lauroyl-CoA + Acetyl-CoA <=> CoA + 3-Oxotetradecanoyl-CoA (R03858, EC 2.3.1.16). Catalysed by acetyl-CoA acyltransferase: RF679_15355.
(9) Lauroyl-CoA => 2-trans-Dodecenoyl-CoA. Reaction R03857.
(10) 2-trans-Dodecenoyl-CoA <=> (S)-3-Hydroxydodecanoyl-CoA. (S)-3-Hydroxydodecanoyl-CoA <=> 2-trans-Dodecenoyl-CoA + H2O (R04170, EC 4.2.1.17). Catalysed by enoyl-CoA hydratase: RF679_03050.
(11) (S)-3-Hydroxydodecanoyl-CoA <=> 3-Oxododecanoyl-CoA. Reaction R04741.
(12) 3-Oxododecanoyl-CoA <=> Decanoyl-CoA + Acetyl-CoA. Decanoyl-CoA + Acetyl-CoA <=> CoA + 3-Oxododecanoyl-CoA (R04742, EC 2.3.1.16). Catalysed by acetyl-CoA acyltransferase: RF679_15355.
(13) Decanoyl-CoA => trans-Dec-2-enoyl-CoA. Reaction R04754.
(14) trans-Dec-2-enoyl-CoA <=> (S)-Hydroxydecanoyl-CoA. (S)-Hydroxydecanoyl-CoA <=> trans-Dec-2-enoyl-CoA + H2O (R04744, EC 4.2.1.17). Catalysed by enoyl-CoA hydratase: RF679_03050.
(15) (S)-Hydroxydecanoyl-CoA <=> 3-Oxodecanoyl-CoA. Reaction R04743.
(16) 3-Oxodecanoyl-CoA <=> Octanoyl-CoA + Acetyl-CoA. Octanoyl-CoA + Acetyl-CoA <=> CoA + 3-Oxodecanoyl-CoA (R03778, EC 2.3.1.16). Catalysed by acetyl-CoA acyltransferase: RF679_15355.
(17) Octanoyl-CoA => trans-Oct-2-enoyl-CoA. Reaction R03777.
(18) trans-Oct-2-enoyl-CoA <=> (S)-3-Hydroxyoctanoyl-CoA. (S)-3-Hydroxyoctanoyl-CoA <=> trans-Oct-2-enoyl-CoA + H2O (R04746, EC 4.2.1.17). Catalysed by enoyl-CoA hydratase: RF679_03050.
(19) (S)-3-Hydroxyoctanoyl-CoA <=> 3-Oxooctanoyl-CoA. Reaction R04745.
(20) 3-Oxooctanoyl-CoA <=> Hexanoyl-CoA + Acetyl-CoA. Hexanoyl-CoA + Acetyl-CoA <=> CoA + 3-Oxooctanoyl-CoA (R04747, EC 2.3.1.16). Catalysed by acetyl-CoA acyltransferase: RF679_15355.
(21) Hexanoyl-CoA => trans-Hex-2-enoyl-CoA. Reaction R04751.
(22) trans-Hex-2-enoyl-CoA <=> (S)-Hydroxyhexanoyl-CoA. (S)-Hydroxyhexanoyl-CoA <=> trans-Hex-2-enoyl-CoA + H2O (R04749, EC 4.2.1.17). Catalysed by enoyl-CoA hydratase: RF679_03050.
(23) (S)-Hydroxyhexanoyl-CoA <=> 3-Oxohexanoyl-CoA. Reaction R04748.
(24) 3-Oxohexanoyl-CoA <=> Butanoyl-CoA + Acetyl-CoA. Acetyl-CoA + Butanoyl-CoA <=> CoA + 3-Oxohexanoyl-CoA (R01177, EC 2.3.1.16). Catalysed by acetyl-CoA acyltransferase: RF679_15355.
(25) Butanoyl-CoA => Crotonoyl-CoA. Reaction R01175.
(26) Crotonoyl-CoA <=> (S)-3-Hydroxybutanoyl-CoA. (S)-3-Hydroxybutanoyl-CoA <=> Crotonoyl-CoA + H2O (R03026, EC 4.2.1.17). Catalysed by enoyl-CoA hydratase: RF679_03050.
(27) (S)-3-Hydroxybutanoyl-CoA <=> Acetoacetyl-CoA. Reaction R01975.
(28) Acetoacetyl-CoA <=> Acetyl-CoA. 2 Acetyl-CoA <=> CoA + Acetoacetyl-CoA (R00238, EC 2.3.1.16). Catalysed by acetyl-CoA acyltransferase: RF679_15355.

Further reactions
Hexadecanoic acid <=> Palmitoyl-CoA. ATP + Hexadecanoic acid + CoA <=> AMP + Palmitoyl-CoA + Diphosphate (R01280, EC 6.2.1.3). Catalysed by long-chain-fatty-acid---CoA ligase: RF679_16465.

Modules complete in this genome
beta-Oxidation, acyl-CoA synthesis (M00086)
beta-Oxidation (M00087)
